MapMan bin: Protein homeostasis > protein quality control > mitochondrial Hsp70 chaperone system > nucleotide exchange factor (MGE)
Species: Solanum tuberosum
Database: MapMan bin assignment (PLAZA 5.0)
Identifier: 19.1.3.3
Parent bin: Protein homeostasis > protein quality control > mitochondrial Hsp70 chaperone system

Genes assigned to this bin (2):
- LOC102589418 (grpE protein homolog, mitochondrial-like)
- LOC102600674 (protein GrpE-like)
